Tetrahydrofolate interconversion in Chryseobacterium rhizoplanae

Class: One-carbon metabolism. Proteins placed by automatic annotation (unreviewed entries).

Member: glycine hydroxymethyltransferase (EC 2.1.2.1). Genes: glyA (SAMN06265171_103119, A0A521CKV5)
  (6R)-5,10-methylene-5,6,7,8-tetrahydrofolate + glycine + H2O = (6S)-5,6,7,8-tetrahydrofolate + L-serine [RHEA:15481]
Member: methylenetetrahydrofolate reductase (NADH) (EC 1.5.1.54); methylenetetrahydrofolate reductase [NAD(P)H] (EC 1.5.1.20). Genes: SAMN06265171_1026 (A0A521BSM9)
  (6S)-5-methyl-5,6,7,8-tetrahydrofolate + NAD(+) = (6R)-5,10-methylene-5,6,7,8-tetrahydrofolate + NADH + H(+) [RHEA:19821]
Member: methylenetetrahydrofolate dehydrogenase (NADP(+)) (EC 1.5.1.5); methenyltetrahydrofolate cyclohydrolase (EC 3.5.4.9). Genes: folD (SAMN06265171_10798, A0A521E964)
  (6R)-5,10-methylene-5,6,7,8-tetrahydrofolate + NADP(+) = (6R)-5,10-methenyltetrahydrofolate + NADPH [RHEA:22812]
  (6R)-5,10-methenyltetrahydrofolate + H2O = (6R)-10-formyltetrahydrofolate + H(+) [RHEA:23700]
